EMBL GEMs Methylomonas denitrificans FJG1: Vitamins and Cofactor Biosynthesis
Organism: Methylomonas denitrificans FJG1
7 reactions and 4 genes.
The model file names no subsystems; reactions are grouped by the subsystem or pathway that their identifiers have in BiGG, VMH, KEGG or MetaCyc, so a group may be only a fragment of its pathway.

1. Hydroxymethylpyrimidine kinase (CTP) (HMPK2)
   4-Amino-5-hydroxymethyl-2-methylpyrimidine + CTP -> 4-Amino-2-methyl-5-phosphomethylpyrimidine + CDP + H+  (cytosol)
   Genes: WP_036277651.1

2. Hydroxymethylpyrimidine kinase (UTP) (HMPK3)
   4-Amino-5-hydroxymethyl-2-methylpyrimidine + UTP -> 4-Amino-2-methyl-5-phosphomethylpyrimidine + H+ + UDP  (cytosol)
   Genes: WP_036277651.1

3. Hydroxymethylpyrimidine kinase (GTP) (HMPK4)
   4-Amino-5-hydroxymethyl-2-methylpyrimidine + GTP -> 4-Amino-2-methyl-5-phosphomethylpyrimidine + GDP + H+  (cytosol)
   Genes: WP_036277651.1

4. 2C-methyl-D-erythritol 2,4 cyclodiphosphate dehydratase (MECDPDH4)
   2-C-methyl-D-erythritol 2,4-cyclodiphosphate + H+ + Ferredoxin (reduced form 4:2) -> 1-hydroxy-2-methyl-2-(E)-butenyl 4-diphosphate + H2O + Ferredoxin (oxidized form 4:2)  (cytosol)
   Genes: WP_036277799.1

5. 5,10-methylenetetrahydrofolate reductase (FADH2) (MTHFR), EC 1.7.99.5
   FADH2 + H+ + 5,10-Methylenetetrahydrofolate -> 5-Methyltetrahydrofolate + FAD  (cytosol)

6. Phosphopantothenate-cysteine ligase (PPNCL), EC 6.3.2.5
   D-4'-Phosphopantothenate + CTP + L-Cysteine -> N-((R)-4-Phosphopantothenoyl)-L-cysteine + CDP + H+ + Phosphate  (cytosol)
   Genes: WP_036273107.1

7. Protoporphyrinogen oxidase (anaerobic, menaquinone) (PPPGO2)
   3 Menaquinone 8 + Protoporphyrinogen IX -> 3 Menaquinol 8 + Protoporphyrin  (cytosol)
   Genes: WP_036273918.1